Organism: Candidatus Brevifilum fermentans. Proteins placed by automatic annotation (unreviewed entries).

Sub-pathway: pyridoxine 5'-phosphate from D-erythrose 4-phosphate
Step 3 of 5: phosphoserine transaminase (EC 2.6.1.52). Genes: serC (CFX1CAM_0801, A0A1Y6K2S2)
  O-phospho-L-serine + 2-oxoglutarate = 3-phosphooxypyruvate + L-glutamate [RHEA:14329]
  4-(phosphooxy)-L-threonine + 2-oxoglutarate = (R)-3-hydroxy-2-oxo-4-phosphooxybutanoate + L-glutamate [RHEA:16573]

Pathway: pyridoxine 5'-phosphate biosynthesis (cofactor biosynthesis) in Candidatus Brevifilum fermentans.
